L-histidine biosynthesis in Candida tropicalis MYA-3404

Class: Amino-acid biosynthesis. Proteins placed by automatic annotation (unreviewed entries).

Sub-pathway: L-histidine from 5-phospho-alpha-D-ribose 1-diphosphate
Step 1 of 9: ATP phosphoribosyltransferase (EC 2.4.2.17). Genes: CTRG_06138 (C5MJ95)
  1-(5-phospho-beta-D-ribosyl)-ATP + diphosphate = 5-phospho-alpha-D-ribose 1-diphosphate + ATP [RHEA:18473]
Step 3 of 9: phosphoribosyl-AMP cyclohydrolase (EC 3.5.4.19); phosphoribosyl-ATP diphosphatase (EC 3.6.1.31); histidinol dehydrogenase (EC 1.1.1.23). Genes: CTRG_00122 (C5M233)
  1-(5-phospho-beta-D-ribosyl)-5'-AMP + H2O = 1-(5-phospho-beta-D-ribosyl)-5-[(5-phospho-beta-D-ribosylamino)methylideneamino]imidazole-4-carboxamide [RHEA:20049]
  1-(5-phospho-beta-D-ribosyl)-ATP + H2O = 1-(5-phospho-beta-D-ribosyl)-5'-AMP + diphosphate + H(+) [RHEA:22828]
  L-histidinol + 2 NAD(+) + H2O = L-histidine + 2 NADH + 3 H(+) [RHEA:20641]
Step 4 of 9: 1-(5-phosphoribosyl)-5-[(5-phosphoribosylamino)methylideneamino]imidazole-4-carboxamide isomerase (EC 5.3.1.16). Genes: CTRG_03852 (C5MDV0)
  1-(5-phospho-beta-D-ribosyl)-5-[(5-phospho-beta-D-ribosylamino)methylideneamino]imidazole-4-carboxamide = 5-[(5-phospho-1-deoxy-D-ribulos-1-ylimino)methylamino]-1-(5-phospho-beta-D-ribosyl)imidazole-4-carboxamide [RHEA:15469]
Step 5 of 9: imidazole glycerol-phosphate synthase (EC 4.3.2.10); glutaminase (EC 3.5.1.2). Genes: CTRG_06234 (C5MJJ1)
  5-[(5-phospho-1-deoxy-D-ribulos-1-ylimino)methylamino]-1-(5-phospho-beta-D-ribosyl)imidazole-4-carboxamide + L-glutamine = D-erythro-1-(imidazol-4-yl)glycerol 3-phosphate + 5-amino-1-(5-phospho-beta-D-ribosyl)imidazole-4-carboxamide + L-glutamate + H(+) [RHEA:24793]
  L-glutamine + H2O = L-glutamate + NH4(+) [RHEA:15889]
Step 6 of 9: imidazoleglycerol-phosphate dehydratase (EC 4.2.1.19). Genes: CTRG_01626 (C5M6Z5)
  D-erythro-1-(imidazol-4-yl)glycerol 3-phosphate = 3-(imidazol-4-yl)-2-oxopropyl phosphate + H2O [RHEA:11040]
Step 8 of 9: histidinol-phosphatase (EC 3.1.3.15). Genes: CTRG_05126 (C5MGD3)
  L-histidinol phosphate + H2O = L-histidinol + phosphate [RHEA:14465]
